D-alanine biosynthesis in Frateuria aurantia DSM 6220

Class: Amino-acid biosynthesis. Proteins placed by automatic annotation (unreviewed entries).

Sub-pathway: D-alanine from L-alanine
Step 1 of 1: alanine racemase (EC 5.1.1.1). Genes: Fraau_3165 (H8L181)
  L-alanine = D-alanine [RHEA:20249]
